# Folate biosynthesis - Citrobacter farmeri
KEGG pathway cfar00790
Organism: Citrobacter farmeri (Prokaryotes > Bacteria > Enterobacteria > Citrobacter)
Projected from a reference pathway through KEGG orthologs, so not all of it need apply to this organism.
Class: Metabolism > Metabolism of cofactors and vitamins

Tetrahydrofolate biosynthesis, GTP => THF (module M00126, complete in this genome)
1) GTP => Formamidopyrimidine nucleoside triphosphate. GTP + H2O <=> Formamidopyrimidine nucleoside triphosphate (R00428, EC 3.5.4.16). Catalysed by GTP cyclohydrolase IA: CI104_16890.
2) Formamidopyrimidine nucleoside triphosphate => 2,5-Diaminopyrimidine nucleoside triphosphate. Formamidopyrimidine nucleoside triphosphate + H2O <=> 2,5-Diaminopyrimidine nucleoside triphosphate + Formate (R05046, EC 3.5.4.16). Catalysed by GTP cyclohydrolase IA: CI104_16890.
3) 2,5-Diaminopyrimidine nucleoside triphosphate <=> 2,5-Diamino-6-(5'-triphosphoryl-3',4'-trihydroxy-2'-oxopentyl)-amino-4-oxopyrimidine (R05048, EC 3.5.4.16). Catalysed by GTP cyclohydrolase IA: CI104_16890.
4) 2,5-Diamino-6-(5'-triphosphoryl-3',4'-trihydroxy-2'-oxopentyl)-amino-4-oxopyrimidine => 7,8-Dihydroneopterin 3'-triphosphate. 7,8-Dihydroneopterin 3'-triphosphate + H2O <=> 2,5-Diamino-6-(5'-triphosphoryl-3',4'-trihydroxy-2'-oxopentyl)-amino-4-oxopyrimidine (R04639, EC 3.5.4.16). Catalysed by GTP cyclohydrolase IA: CI104_16890.
5) 7,8-Dihydroneopterin 3'-triphosphate => Dihydroneopterin phosphate. 7,8-Dihydroneopterin 3'-triphosphate + H2O <=> Dihydroneopterin phosphate + Diphosphate (R04638, EC 3.6.1.67). Catalysed by dihydroneopterin triphosphate diphosphatase: CI104_15380.
6) Dihydroneopterin phosphate => 7,8-Dihydroneopterin. Reaction R04621. No gene is listed for this step.
  Alternative to steps 5-6: 7,8-Dihydroneopterin 3'-triphosphate => 7,8-Dihydroneopterin. 7,8-Dihydroneopterin 3'-triphosphate + 3 H2O <=> 7,8-Dihydroneopterin + 3 Orthophosphate (R04620, EC 3.1.3.1). Catalysed by alkaline phosphatase: CI104_06065.
7) 7,8-Dihydroneopterin => 6-(Hydroxymethyl)-7,8-dihydropterin. 7,8-Dihydroneopterin <=> Glycolaldehyde + 6-(Hydroxymethyl)-7,8-dihydropterin (R03504, EC 4.1.2.25). Catalysed by 7,8-dihydroneopterin aldolase/epimerase/oxygenase: folB (CI104_03745).
8) 6-(Hydroxymethyl)-7,8-dihydropterin => 6-Hydroxymethyl-7,8-dihydropterin diphosphate. ATP + 6-(Hydroxymethyl)-7,8-dihydropterin <=> AMP + 6-Hydroxymethyl-7,8-dihydropterin diphosphate (R03503, EC 2.7.6.3). Catalysed by 2-amino-4-hydroxy-6-hydroxymethyldihydropteridine diphosphokinase: CI104_05160.
9) From the product of step 7: 6-(Hydroxymethyl)-7,8-dihydropterin => Dihydropteroate. 6-(Hydroxymethyl)-7,8-dihydropterin + 4-Aminobenzoate <=> Dihydropteroate + H2O (R03066, EC 2.5.1.15). Catalysed by dihydropteroate synthase: CI104_02820; dihydropteroate synthase type 2: folP (CI104_27365); dihydropteroate synthase type 1: CI104_19160, CI104_25635, CI104_25685, CI104_25715, CI104_26840.
10) From the product of step 8: 6-Hydroxymethyl-7,8-dihydropterin diphosphate => Dihydropteroate. 6-Hydroxymethyl-7,8-dihydropterin diphosphate + 4-Aminobenzoate <=> Diphosphate + Dihydropteroate (R03067, EC 2.5.1.15). Catalysed by dihydropteroate synthase: CI104_02820; dihydropteroate synthase type 2: folP; dihydropteroate synthase type 1: CI104_19160, CI104_25635, CI104_25685, CI104_25715, CI104_26840.
11) Dihydropteroate => Dihydrofolate. ATP + Dihydropteroate + L-Glutamate <=> ADP + Orthophosphate + Dihydrofolate (R02237, EC 6.3.2.12, 6.3.2.17). Catalysed by dihydrofolate synthase / folylpolyglutamate synthase: CI104_17720.
12) Dihydrofolate <=> Tetrahydrofolate. Tetrahydrofolate + NAD+ <=> Dihydrofolate + NADH + H+ (R00936, EC 1.5.1.3). Catalysed by dihydrofolate reductase: folA (CI104_04705); dihydromonapterin reductase / dihydrofolate reductase: CI104_12605; dihydrofolate reductase (trimethoprim resistance protein): CI104_25730. Alternatively: Tetrahydrofolate + NADP+ <=> Dihydrofolate + NADPH + H+ (R00939, EC 1.5.1.3). Catalysed by dihydrofolate reductase: folA; dihydromonapterin reductase / dihydrofolate reductase: CI104_12605; dihydrofolate reductase (trimethoprim resistance protein): CI104_25730.

PreQ1 biosynthesis, GTP => 7-Aminomethyl-7-deazaguanine (module M00988, complete in this genome)
1) GTP => Formamidopyrimidine nucleoside triphosphate. Reaction R00428 (CI104_16890), as in step 1 of module M00126.
2) Formamidopyrimidine nucleoside triphosphate => 2,5-Diaminopyrimidine nucleoside triphosphate. Reaction R05046 (CI104_16890), as in step 2 of module M00126.
3) 2,5-Diaminopyrimidine nucleoside triphosphate => 2,5-Diamino-6-(5'-triphosphoryl-3',4'-trihydroxy-2'-oxopentyl)-amino-4-oxopyrimidine. Reaction R05048 (CI104_16890), as in step 3 of module M00126.
4) 2,5-Diamino-6-(5'-triphosphoryl-3',4'-trihydroxy-2'-oxopentyl)-amino-4-oxopyrimidine => 7,8-Dihydroneopterin 3'-triphosphate. Reaction R04639 (CI104_16890), as in step 4 of module M00126.
5) 7,8-Dihydroneopterin 3'-triphosphate => 6-Carboxy-5,6,7,8-tetrahydropterin. 7,8-Dihydroneopterin 3'-triphosphate + H2O <=> 6-Carboxy-5,6,7,8-tetrahydropterin + Acetaldehyde + Triphosphate (R09959, EC 4.1.2.50). Catalysed by 6-pyruvoyltetrahydropterin/6-carboxytetrahydropterin synthase: queD (CI104_20010), queD (CI104_21860).
6) 6-Carboxy-5,6,7,8-tetrahydropterin => 7-Carboxy-7-carbaguanine. 6-Carboxy-5,6,7,8-tetrahydropterin <=> 7-Carboxy-7-carbaguanine + Ammonia (R10002, EC 4.3.99.3). Catalysed by 7-carboxy-7-deazaguanine synthase: CI104_20015.
7) 7-Carboxy-7-carbaguanine => 7-Cyano-7-carbaguanine. 2 ATP + Ammonia + 7-Carboxy-7-carbaguanine <=> 2 AMP + 2 Diphosphate + 7-Cyano-7-carbaguanine (R09978, EC 6.3.4.20). Catalysed by 7-cyano-7-deazaguanine synthase: CI104_06455.
8) 7-Cyano-7-carbaguanine => 7-Aminomethyl-7-carbaguanine. 7-Aminomethyl-7-carbaguanine + 2 NADP+ <=> 7-Cyano-7-carbaguanine + 2 NADPH + 2 H+ (R07605, EC 1.7.1.13). Catalysed by 7-cyano-7-deazaguanine reductase: CI104_20110.

Molybdenum cofactor biosynthesis, GTP => molybdenum cofactor (module M00880, complete in this genome)
1) GTP => (8S)-3',8-Cyclo-7,8-dihydroguanosine 5'-triphosphate. GTP + S-Adenosyl-L-methionine + Reduced acceptor <=> (8S)-3',8-Cyclo-7,8-dihydroguanosine 5'-triphosphate + 5'-Deoxyadenosine + L-Methionine + Acceptor (R09394, EC 4.1.99.22). Catalysed by GTP 3',8-cyclase: CI104_08305.
2) (8S)-3',8-Cyclo-7,8-dihydroguanosine 5'-triphosphate => Precursor Z. (8S)-3',8-Cyclo-7,8-dihydroguanosine 5'-triphosphate + H2O <=> Precursor Z + Diphosphate (R11372, EC 4.6.1.17). Catalysed by cyclic pyranopterin monophosphate synthase: moaC (CI104_08315).
3) Precursor Z => Molybdopterin. Precursor Z + 2 Thiocarboxy-[sulfur-carrier protein] <=> Molybdopterin + 2 Sulfur-carrier protein (R09395, EC 2.8.1.12). Catalysed by molybdopterin synthase catalytic subunit: moaE (CI104_08325).
4) Molybdopterin => Adenylated molybdopterin. ATP + Molybdopterin <=> Diphosphate + Adenylated molybdopterin (R09726, EC 2.7.7.75). Catalysed by molybdopterin adenylyltransferase: moaB (CI104_08310); molybdopterin adenylyltransferase: CI104_04495.
5) Adenylated molybdopterin => Molybdoenzyme molybdenum cofactor. Adenylated molybdopterin + Molybdate <=> Molybdoenzyme molybdenum cofactor + AMP + H2O (R09735, EC 2.10.1.1). Catalysed by molybdopterin molybdotransferase: CI104_08565.

Further reactions
  GTP => 2,5-Diamino-6-(5-phospho-D-ribosylamino)pyrimidin-4(3H)-one. GTP + 4 H2O <=> Formate + 2,5-Diamino-6-(5-phospho-D-ribosylamino)pyrimidin-4(3H)-one + 2 Orthophosphate (R00425, EC 3.5.4.25). Catalysed by GTP cyclohydrolase II: ribA (CI104_14085).
  7,8-Dihydroneopterin 3'-triphosphate => 6-Pyruvoyltetrahydropterin. 7,8-Dihydroneopterin 3'-triphosphate <=> 6-Pyruvoyltetrahydropterin + Triphosphate (R04286, EC 4.2.3.12). Catalysed by 6-pyruvoyltetrahydropterin/6-carboxytetrahydropterin synthase: queD.
  7,8-Dihydroneopterin 3'-triphosphate <=> 7,8-Dihydromonapterin 3'-triphosphate (R11082, EC 5.1.99.7). Catalysed by D-erythro-7,8-dihydroneopterin triphosphate epimerase: CI104_17655.
  7,8-Dihydroneopterin => 7,8-Dihydroxanthopterin. 7,8-Dihydroneopterin + Oxygen <=> 7,8-Dihydroxanthopterin + Formate + Glycolaldehyde (R11037, EC 1.13.11.81). Catalysed by 7,8-dihydroneopterin aldolase/epimerase/oxygenase: folB.
  7,8-Dihydroneopterin <=> 7,8-Dihydromonapterin (R11073, EC 5.1.99.8). Catalysed by 7,8-dihydroneopterin aldolase/epimerase/oxygenase: folB.
  7,8-Dihydromonapterin => 5,6,7,8-Tetrahydromonapterin. 5,6,7,8-Tetrahydromonapterin + NADP+ <=> 7,8-Dihydromonapterin + NADPH + H+ (R11019, EC 1.5.1.50). Catalysed by dihydromonapterin reductase / dihydrofolate reductase: CI104_12605.
  4-(beta-D-Ribofuranosyl)aniline 5'-phosphate + 6-Hydroxymethyl-7,8-dihydropterin diphosphate => N-[(7,8-Dihydropterin-6-yl)methyl]-4-(beta-D-ribofuranosyl)aniline 5'-phosphate. 6-Hydroxymethyl-7,8-dihydropterin diphosphate + 4-(beta-D-Ribofuranosyl)aniline 5'-phosphate <=> N-[(7,8-Dihydropterin-6-yl)methyl]-4-(beta-D-ribofuranosyl)aniline 5'-phosphate + Diphosphate (R10339, EC 2.5.1.105). Catalysed by 7,8-dihydropterin-6-yl-methyl-4-(beta-D-ribofuranosyl)aminobenzene 5'-phosphate synthase: CI104_14985.
  Dihydrofolate <=> Folate. Dihydrofolate + NAD+ <=> Folate + NADH + H+ (R02235, EC 1.5.1.3). Catalysed by dihydrofolate reductase: folA; dihydrofolate reductase (trimethoprim resistance protein): CI104_25730.
  Folate => Tetrahydrofolate. Tetrahydrofolate + 2 NAD+ <=> Folate + 2 NADH + 2 H+ (R00937, EC 1.5.1.3). Catalysed by dihydrofolate reductase: folA; dihydrofolate reductase (trimethoprim resistance protein): CI104_25730.
  Tetrahydrofolate <=> THF-L-glutamate. ATP + Tetrahydrofolate + L-Glutamate <=> ADP + Orthophosphate + THF-L-glutamate (R00942, EC 6.3.2.17). Catalysed by dihydrofolate synthase / folylpolyglutamate synthase: CI104_17720.
  Folate => Tetrahydrofolate. Tetrahydrofolate + 2 NADP+ <=> Folate + 2 NADPH + 2 H+ (R00940, EC 1.5.1.3). Catalysed by dihydrofolate reductase: folA; dihydrofolate reductase (trimethoprim resistance protein): CI104_25730.
  Dihydrofolate <=> Folate. Dihydrofolate + NADP+ <=> Folate + NADPH + H+ (R02236, EC 1.5.1.3). Catalysed by dihydrofolate reductase: folA; dihydrofolate reductase (trimethoprim resistance protein): CI104_25730.
  7,8-Dihydrobiopterin => Tetrahydrobiopterin. Tetrahydrobiopterin + NADP+ <=> 7,8-Dihydrobiopterin + NADPH + H+ (R11765, EC 1.5.1.3). Catalysed by dihydrofolate reductase: folA.
  Molybdoenzyme molybdenum cofactor => Guanylyl molybdenum cofactor. Molybdoenzyme molybdenum cofactor + GTP <=> Guanylyl molybdenum cofactor + Diphosphate (R11581, EC 2.7.7.77). Catalysed by molybdenum cofactor guanylyltransferase: mobA (CI104_24595).
  Molybdoenzyme molybdenum cofactor => Cytidylyl molybdenum cofactor. Molybdoenzyme molybdenum cofactor + CTP <=> Cytidylyl molybdenum cofactor + Diphosphate (R11582, EC 2.7.7.76). Catalysed by molybdenum cofactor cytidylyltransferase: mocA (CI104_20940).
  Chorismate => 4-Amino-4-deoxychorismate. Chorismate + L-Glutamine <=> 4-Amino-4-deoxychorismate + L-Glutamate (R01716, EC 2.6.1.85). Catalysed by para-aminobenzoate synthetase component II: CI104_01895; para-aminobenzoate synthetase component I: pabB (CI104_15095).
  4-Amino-4-deoxychorismate => 4-Aminobenzoate. 4-Amino-4-deoxychorismate <=> 4-Aminobenzoate + Pyruvate (R05553, EC 4.1.3.38). Catalysed by 4-amino-4-deoxychorismate lyase: CI104_10550.
  THF-polyglutamate <=> THF-polyglutamate. ATP + THF-polyglutamate(n) + L-Glutamate <=> ADP + Orthophosphate + THF-polyglutamate(n+1) (R04241, EC 6.3.2.17). Catalysed by dihydrofolate synthase / folylpolyglutamate synthase: CI104_17720.

Compounds on the reference map, across all species
GTP; Tetrahydrofolate; 5-Phospho-alpha-D-ribose 1-diphosphate; 4-Hydroxybenzoate; Chorismate; Glycolaldehyde; Dihydrobiopterin; Tetrahydrobiopterin; Dihydrofolate; Folate; 4-Aminobenzoate; Sepiapterin; Dihydropteroate; 5,6,7,8-Tetrahydromethanopterin; 6-(Hydroxymethyl)-7,8-dihydropterin; 2,5-Diamino-6-(5-phospho-D-ribosylamino)pyrimidin-4(3H)-one; Pyrimidodiazepine; 7,8-Dihydrobiopterin; THF-polyglutamate; 6-Pyruvoyltetrahydropterin; 6-Lactoyl-5,6,7,8-tetrahydropterin; 6-Hydroxymethyl-7,8-dihydropterin diphosphate; 7,8-Dihydroneopterin; 7,8-Dihydroneopterin 3'-triphosphate; Formamidopyrimidine nucleoside triphosphate; 2,5-Diaminopyrimidine nucleoside triphosphate; Molybdopterin; Dihydroneopterin phosphate; Neopterin; 7,8-Dihydromethanopterin; 2,5-Diamino-6-(5'-triphosphoryl-3',4'-trihydroxy-2'-oxopentyl)-amino-4-oxopyrimidine; Biopterin; THF-L-glutamate; 4-Amino-4-deoxychorismate; 4a-Hydroxytetrahydrobiopterin; 7-Cyano-7-carbaguanine; 7-Aminomethyl-7-carbaguanine; Molybdoenzyme molybdenum cofactor; Precursor Z; Tetrahydrosarcinapterin; Adenylated molybdopterin; Guanylyl molybdenum cofactor; 6-Carboxy-5,6,7,8-tetrahydropterin; 7-Carboxy-7-carbaguanine; L-threo-Tetrahydrobiopterin; 4-(beta-D-Ribofuranosyl)aniline 5'-phosphate; N-[(7,8-Dihydropterin-6-yl)methyl]-4-(beta-D-ribofuranosyl)aniline 5'-phosphate; 7,8-Dihydroneopterin 2'-phosphate; 7,8-Dihydroneopterin 2',3'-cyclic phosphate; 5,6,7,8-Tetrahydromonapterin; 7,8-Dihydromonapterin; 7,8-Dihydroxanthopterin; 7,8-Dihydromonapterin 3'-triphosphate; 4-(beta-D-Ribofuranosyl)phenol 5'-phosphate; (8S)-3',8-Cyclo-7,8-dihydroguanosine 5'-triphosphate; Cytidylyl molybdenum cofactor; Thio-molybdenum cofactor; 6-(1'-Hydroxy-2'-oxopropyl)-tetrahydropterin

Modules complete in this genome
  Tetrahydrofolate biosynthesis, GTP => THF (M00126)
  Molybdenum cofactor biosynthesis, GTP => molybdenum cofactor (M00880)
  PreQ1 biosynthesis, GTP => 7-Aminomethyl-7-deazaguanine (M00988)

Related pathways
  Purine metabolism; Benzoate degradation; Phenylalanine, tyrosine and tryptophan biosynthesis; One carbon pool by folate; Methane metabolism
